UDP-N-acetyl-alpha-D-glucosamine biosynthesis in Acetobacter pasteurianus NBRC 3278

Class: Nucleotide-sugar biosynthesis. Proteins placed by automatic annotation (unreviewed entries).

Sub-pathway: UDP-N-acetyl-alpha-D-glucosamine from N-acetyl-alpha-D-glucosamine 1-phosphate
Step 1 of 1: UDP-N-acetylglucosamine diphosphorylase (EC 2.7.7.23); glucosamine-1-phosphate N-acetyltransferase (EC 2.3.1.157). Genes: glmU (NBRC3278_1524, A0A401X3M9)
  N-acetyl-alpha-D-glucosamine 1-phosphate + UTP + H(+) = UDP-N-acetyl-alpha-D-glucosamine + diphosphate [RHEA:13509]
  alpha-D-glucosamine 1-phosphate + acetyl-CoA = N-acetyl-alpha-D-glucosamine 1-phosphate + CoA + H(+) [RHEA:13725]
